Organism: Brassica napus

Inferred computationally, by protein orthology, from the curated rice pathway; names of forms and residue numbers follow that pathway's proteins.

Steps (the source gives no order):

Step 1. indole-3-acetyl-ala+H2O->indole-3-acetate+L-alanine
Reaction: indole-3-acetyl-ala + H2O -> IAA + L-Ala
Takes place in: cytosol
Catalysed by: IAA-amino acid hydrolase, hydrolase activity, acting on carbon-nitrogen (but not peptide) bonds, in linear amides (EC 3.5.1)
Where:
  indole-3-acetyl-ala = N-(indole-3-acetyl)-L-alanine
  IAA = indole-3-acetic acid
  L-Ala = L-alanine zwitterion
  IAA-amino acid hydrolase = any of Homologues of IAA-amino acid hydrolase ILR1-like 1, Homologues of IAA-amino acid hydrolase ILR1-like 3, Homologues of IAA-amino acid hydrolase ILR1-like 5, Homologues of IAA-amino acid hydrolase ILR1-like 6
  Homologues of IAA-amino acid hydrolase ILR1-like 1 = any of LOC106346506, LOC125584203, LOC106436277, GSBRNA2T00092471001, GSBRNA2T00077520001, GSBRNA2T00052827001, LOC106432831, GSBRNA2T00021227001
  Homologues of IAA-amino acid hydrolase ILR1-like 3 = any of GSBRNA2T00003627001, LOC106453199
  Homologues of IAA-amino acid hydrolase ILR1-like 5 = any of LOC106364803, GSBRNA2T00078945001
  Homologues of IAA-amino acid hydrolase ILR1-like 6 = any of GSBRNA2T00061907001, LOC106416276

Step 2. indole-3-acetyl-leu+H2O->indole-3-acetate+L-leucine
Reaction: indole-3-acetyl-leu + H2O -> L-Leu + IAA
Takes place in: cytosol
Where:
  indole-3-acetyl-leu = N-(indole-3-acetyl)-L-leucine
  L-Leu = L-leucine zwitterion

Participating genes (14): GSBRNA2T00003627001, GSBRNA2T00021227001, GSBRNA2T00052827001, GSBRNA2T00061907001, GSBRNA2T00077520001, GSBRNA2T00078945001, GSBRNA2T00092471001, LOC106346506, LOC106364803, LOC106416276, LOC106432831, LOC106436277, LOC106453199, LOC125584203

These steps make up the pathway: IAA biosynthesis II
Plant Reactome R-BNA-1119580; GO: indoleacetic acid conjugate metabolic process (GO:0033473)

Part of: Hormone signaling, transport, and metabolism